Pathway: Bacterial chemotaxis - Amycolatopsis rhabdoformis
KEGG pathway arhd02030
Organism: Amycolatopsis rhabdoformis (Prokaryotes > Bacteria > Actinomycetota > Amycolatopsis)
Derived from the reference map by orthology, which does not show that the pathway is active here.
Only part of this genome's gene assignments is listed here.
Class: Cellular Processes > Cell motility

Interactions and regulation (reference wiring, genes placed by orthology):
  D-Ribose activates VSH64_04420 [rbsB] group (VSH64_04420 [rbsB], VSH64_09010 [rbsB], VSH64_15700 [rbsB], VSH64_16085 [rbsB], VSH64_18480 [rbsB], VSH64_19245 [rbsB], VSH64_22235 [rbsB], VSH64_22240 [rbsB], VSH64_23395 [rbsB], VSH64_33185 [rbsB], VSH64_46115 [rbsB], VSH64_47115 [rbsB]).

Genes:
  VSH64_04420: substrate-binding domain-containing protein [K10439]
  VSH64_09010: substrate-binding domain-containing protein [K10439]
  VSH64_15700: substrate-binding domain-containing protein [K10439]
  VSH64_16085: sugar ABC transporter substrate-binding protein [K10439]
  VSH64_18480: substrate-binding domain-containing protein [K10439]
  VSH64_19245: substrate-binding domain-containing protein [K10439]
  VSH64_22235: substrate-binding domain-containing protein [K10439]
  VSH64_22240: substrate-binding domain-containing protein [K10439]
  VSH64_23395: substrate-binding domain-containing protein [K10439]
  VSH64_33185: substrate-binding domain-containing protein [K10439]
  VSH64_46115: ABC transporter substrate-binding protein [K10439]
  VSH64_47115: sugar ABC transporter substrate-binding protein [K10439]
